Hexose metabolism in Angiostrongylus cantonensis

Class: Carbohydrate metabolism. Proteins placed by automatic annotation (unreviewed entries).

Member: hexokinase (EC 2.7.1.1); glucokinase (EC 2.7.1.2). Genes: A0A0K0D436, A0A0K0D618, A0A0K0DHH6, A0A158P603, A0A158P960
  D-glucose + ATP = D-glucose 6-phosphate + ADP + H(+) [RHEA:17825]
  a D-hexose + ATP = a D-hexose 6-phosphate + ADP + H(+) [RHEA:22740]
  D-fructose + ATP = D-fructose 6-phosphate + ADP + H(+) [RHEA:16125]
Member: hexokinase (EC 2.7.1.1); glucokinase (EC 2.7.1.2). Genes: A0A158P684
  D-glucose + ATP = D-glucose 6-phosphate + ADP + H(+) [RHEA:17825]
  a D-hexose + ATP = a D-hexose 6-phosphate + ADP + H(+) [RHEA:22740]
  D-fructose + ATP = D-fructose 6-phosphate + ADP + H(+) [RHEA:16125]
  D-mannose + ATP = D-mannose 6-phosphate + ADP + H(+) [RHEA:11028]
